KDO(2)-lipid A biosynthesis in Solidesulfovibrio fructosivorans JJ]

Class: Glycolipid biosynthesis. Proteins placed by automatic annotation (unreviewed entries).

Other members. Genes: acpP (DesfrDRAFT_0532, E1JSD3)
